Inorganic Ion Transport and Metabolism in Ureaplasma diversum NCTC 246
Subsystem of EMBL GEMs Ureaplasma diversum NCTC 246, a genome-scale metabolic model of Ureaplasma diversum NCTC 246. It holds 10 reactions and 2 genes.
The model file names no subsystems; reactions are grouped by the subsystem or pathway that their identifiers have in BiGG, VMH, KEGG or MetaCyc, so a group may be only a fragment of its pathway.

- ATP [cytosol] + H2O [cytosol] + Fe-enterobactin [periplasm] -> ADP [cytosol] + Fe-enterobactin [cytosol] + H+ [cytosol] + Phosphate [cytosol]. Fe-enterobactin transport via ABC system (periplasm) (EC 3.6.3.34), no gene assigned.
- FADH2 + 2 Fe-enterobactin -> 2 Enterochelin + FAD + 2 Fe2+ + 2 H+ in the cytosol. Fe-enterobactin reduction (Fe(III)-unloading), no gene assigned.
- Enterochelin [periplasm] + H+ [periplasm] -> H+ [cytosol] + Enterochelin [extracellular space]. Enterochelin transport (secretion periplasm), no gene assigned.
- 2 H+ [cytosol] + Magnesium [periplasm] <-> Magnesium [cytosol] + 2 H+ [periplasm]. Magnesium (Mg+2) transport in/out via proton antiport (periplasm), no gene assigned.
- ATP [cytosol] + H2O [cytosol] + Magnesium [periplasm] -> ADP [cytosol] + H+ [cytosol] + Magnesium [cytosol] + Phosphate [cytosol]. Magnesium (Mg+2) ABC transporter (ubtake, periplasm) (EC 3.6.3.2), encoded by WP_038103203.1 or WP_081847789.1.
- Ammonium [periplasm] <-> Ammonium [cytosol]. Ammonia reversible transport (periplasm), spontaneous (no gene).
- O2 [periplasm] <-> O2 [cytosol]. O2 transport via diffusion (periplasm), spontaneous (no gene).
- ATP [cytosol] + H2O [cytosol] + Salmochelin-S4-Fe-III [periplasm] -> ADP [cytosol] + H+ [cytosol] + Phosphate [cytosol] + Salmochelin-S4-Fe-III [cytosol]. Salmochelin S4 Fe III transport via ABC system periplasm, no gene assigned.
- FADH2 + 2 Salmochelin-S4-Fe-III -> FAD + 2 Fe2+ + 2 H+ + 2 Salmochelin-S4 in the cytosol. Salmochelin S4 Fe III reduction Fe III unloading, no gene assigned.
- H+ [periplasm] + Salmochelin-S4 [periplasm] -> H+ [cytosol] + Salmochelin-S4 [extracellular space]. Salmochelin S4 transport secretion periplasm, no gene assigned.

Genes: WP_038103203.1, WP_081847789.1